# Spipo26G0011600 targets (part 3 of 3)

Organism: Spirodela polyrhiza
Source: PlantRegMap
Method: promoter scan with the factor's binding motif, no further support

Genes with the motif in their promoter, continued:
Spipo2G0103000, Spipo2G0103300, Spipo2G0103600, Spipo2G0104600, Spipo2G0105000, Spipo2G0105300, Spipo2G0105700, Spipo2G0105800, Spipo2G0106400, Spipo2G0106500, Spipo2G0106800, Spipo2G0106900, Spipo2G0107400, Spipo2G0107500, Spipo2G0107700, Spipo2G0108300, Spipo2G0110000, Spipo2G0111200, Spipo2G0112500, Spipo2G0112800, Spipo2G0113600, Spipo2G0114200, Spipo2G0114900, Spipo2G0115300, Spipo2G0115500,
Spipo2G0115600, Spipo2G0115800, Spipo2G0115900, Spipo2G0116300, Spipo2G0117000, Spipo2G0117400, Spipo2G0118000, Spipo2G0118100, Spipo2G0118500, Spipo2G0119800, Spipo2G0120100, Spipo2G0120400, Spipo2G0120600, Spipo2G0121000, Spipo2G0121100, Spipo2G0121500, Spipo2G0121800, Spipo2G0122000, Spipo2G0122200, Spipo2G0122300, Spipo2G0122700, Spipo2G0123000, Spipo2G0123500, Spipo2G0123600, Spipo2G0123800,
Spipo2G0124000, Spipo2G0124400, Spipo2G0124500, Spipo2G0125200, Spipo2G0125300, Spipo2G0125400, Spipo2G0125600, Spipo2G0125700, Spipo2G0125800, Spipo2G0126300, Spipo30G0000800, Spipo30G0001000, Spipo30G0001100, Spipo30G0001200, Spipo30G0001400, Spipo30G0001600, Spipo30G0002300, Spipo30G0002700, Spipo30G0002800, Spipo30G0003500, Spipo30G0004000, Spipo30G0004800, Spipo30G0004900, Spipo30G0005000, Spipo30G0005800,
Spipo30G0006000, Spipo30G0006400, Spipo30G0006600, Spipo30G0006800, Spipo30G0007400, Spipo30G0008200, Spipo30G0009300, Spipo30G0009500, Spipo30G0010400, Spipo30G0010500, Spipo30G0010900, Spipo30G0012000, Spipo30G0013400, Spipo30G0013500, Spipo30G0013700, Spipo30G0013900, Spipo30G0014100, Spipo30G0014200, Spipo30G0014300, Spipo30G0015100, Spipo30G0015500, Spipo30G0015800, Spipo30G0016100, Spipo30G0016200, Spipo30G0016300,
Spipo31G0000200, Spipo31G0000400, Spipo31G0000500, Spipo31G0000600, Spipo31G0000700, Spipo31G0000900, Spipo31G0001400, Spipo31G0001500, Spipo31G0001600, Spipo31G0002700, Spipo31G0002800, Spipo31G0002900, Spipo31G0003300, Spipo31G0004200, Spipo31G0004300, Spipo31G0004600, Spipo31G0004700, Spipo31G0004800, Spipo31G0005400, Spipo31G0006400, Spipo31G0006600, Spipo31G0007800, Spipo31G0008000, Spipo31G0008800, Spipo31G0008900,
Spipo31G0009200, Spipo31G0009500, Spipo31G0009600, Spipo31G0010000, Spipo31G0010700, Spipo31G0010800, Spipo31G0011000, Spipo31G0011100, Spipo31G0011400, Spipo31G0011600, Spipo31G0012200, Spipo31G0012300, Spipo31G0012400, Spipo31G0012500, Spipo31G0012600, Spipo31G0012700, Spipo31G0013200, Spipo31G0013300, Spipo31G0013500, Spipo32G0000100, Spipo32G0000200, Spipo32G0000600, Spipo32G0000900, Spipo32G0001000, Spipo32G0001200,
Spipo32G0001400, Spipo32G0002000, Spipo32G0002100, Spipo32G0002400, Spipo32G0003200, Spipo32G0003600, Spipo32G0004400, Spipo32G0004500, Spipo32G0004700, Spipo32G0004900, Spipo32G0005100, Spipo32G0006100, Spipo32G0006500, Spipo32G0006600, Spipo32G0006900, Spipo32G0007000, Spipo32G0007100, Spipo32G0007300, Spipo32G0007500, Spipo32G0008100, Spipo32G0009200, Spipo32G0009700, Spipo32G0009800, Spipo32G0010000, Spipo32G0010700,
Spipo32G0010900, Spipo32G0011000, Spipo32G0011100, Spipo32G0011300, Spipo32G0011800, Spipo32G0012500, Spipo32G0012900, Spipo32G0013000, Spipo3G0000300, Spipo3G0000800, Spipo3G0002500, Spipo3G0002600, Spipo3G0003200, Spipo3G0003600, Spipo3G0003700, Spipo3G0003800, Spipo3G0004000, Spipo3G0004800, Spipo3G0005300, Spipo3G0005700, Spipo3G0006400, Spipo3G0006600, Spipo3G0006800, Spipo3G0007800, Spipo3G0007900,
Spipo3G0008000, Spipo3G0009100, Spipo3G0009200, Spipo3G0009700, Spipo3G0010300, Spipo3G0010400, Spipo3G0010900, Spipo3G0011100, Spipo3G0011200, Spipo3G0011700, Spipo3G0012600, Spipo3G0013000, Spipo3G0014600, Spipo3G0015000, Spipo3G0015200, Spipo3G0015300, Spipo3G0015800, Spipo3G0016300, Spipo3G0017000, Spipo3G0017200, Spipo3G0017300, Spipo3G0017400, Spipo3G0017500, Spipo3G0017600, Spipo3G0017700,
Spipo3G0017900, Spipo3G0018000, Spipo3G0018900, Spipo3G0019200, Spipo3G0020000, Spipo3G0020600, Spipo3G0020800, Spipo3G0020900, Spipo3G0021000, Spipo3G0021400, Spipo3G0021800, Spipo3G0021900, Spipo3G0022300, Spipo3G0022400, Spipo3G0022500, Spipo3G0022600, Spipo3G0022900, Spipo3G0023000, Spipo3G0023300, Spipo3G0023900, Spipo3G0024500, Spipo3G0024900, Spipo3G0025000, Spipo3G0025300, Spipo3G0025900,
Spipo3G0026000, Spipo3G0026200, Spipo3G0026700, Spipo3G0026900, Spipo3G0027000, Spipo3G0027300, Spipo3G0028100, Spipo3G0028800, Spipo3G0029300, Spipo3G0029400, Spipo3G0029900, Spipo3G0030000, Spipo3G0030100, Spipo3G0030800, Spipo3G0031400, Spipo3G0031700, Spipo3G0032800, Spipo3G0033000, Spipo3G0034400, Spipo3G0034500, Spipo3G0034600, Spipo3G0035200, Spipo3G0035900, Spipo3G0036800, Spipo3G0037400,
Spipo3G0037900, Spipo3G0038000, Spipo3G0038800, Spipo3G0041100, Spipo3G0041200, Spipo3G0041400, Spipo3G0041600, Spipo3G0041700, Spipo3G0042300, Spipo3G0043000, Spipo3G0043300, Spipo3G0043500, Spipo3G0043800, Spipo3G0044300, Spipo3G0044900, Spipo3G0045100, Spipo3G0045600, Spipo3G0045800, Spipo3G0047700, Spipo3G0047800, Spipo3G0048200, Spipo3G0048600, Spipo3G0048800, Spipo3G0048900, Spipo3G0049100,
Spipo3G0049500, Spipo3G0049600, Spipo3G0049700, Spipo3G0050700, Spipo3G0050900, Spipo3G0051200, Spipo3G0051700, Spipo3G0053400, Spipo3G0055700, Spipo3G0056400, Spipo3G0058800, Spipo3G0059000, Spipo3G0059100, Spipo3G0059800, Spipo3G0059900, Spipo3G0060000, Spipo3G0060300, Spipo3G0060700, Spipo3G0060900, Spipo3G0061200, Spipo3G0061400, Spipo3G0061500, Spipo3G0061600, Spipo3G0062300, Spipo3G0063400,
Spipo3G0067300, Spipo3G0069100, Spipo3G0069400, Spipo3G0069900, Spipo3G0070100, Spipo3G0070300, Spipo3G0070600, Spipo3G0071200, Spipo3G0071600, Spipo3G0071800, Spipo3G0072500, Spipo3G0072800, Spipo3G0074000, Spipo3G0075500, Spipo3G0075600, Spipo3G0076200, Spipo3G0076300, Spipo3G0076400, Spipo3G0076800, Spipo3G0077300, Spipo3G0077500, Spipo3G0078400, Spipo3G0078600, Spipo3G0079000, Spipo3G0079300,
Spipo3G0079500, Spipo3G0079800, Spipo3G0080100, Spipo3G0080300, Spipo3G0080800, Spipo3G0081300, Spipo3G0081400, Spipo3G0081500, Spipo3G0081900, Spipo3G0082000, Spipo3G0082600, Spipo3G0083100, Spipo3G0084100, Spipo3G0084400, Spipo3G0085500, Spipo3G0086000, Spipo3G0086500, Spipo3G0086700, Spipo3G0087100, Spipo3G0087200, Spipo3G0087300, Spipo3G0087600, Spipo3G0087800, Spipo3G0088000, Spipo3G0088100,
Spipo3G0088300, Spipo3G0088400, Spipo3G0088800, Spipo3G0089200, Spipo3G0089400, Spipo3G0089700, Spipo3G0090000, Spipo3G0090700, Spipo3G0090900, Spipo3G0091000, Spipo3G0091300, Spipo3G0091400, Spipo3G0091800, Spipo3G0092200, Spipo3G0092300, Spipo3G0092400, Spipo3G0092700, Spipo3G0092800, Spipo3G0093000, Spipo3G0093100, Spipo3G0093200, Spipo3G0093800, Spipo3G0094500, Spipo3G0095000, Spipo3G0095100,
Spipo3G0095500, Spipo3G0095600, Spipo3G0096200, Spipo3G0096500, Spipo3G0096600, Spipo3G0096800, Spipo3G0096900, Spipo3G0097300, Spipo3G0097500, Spipo3G0097600, Spipo3G0097800, Spipo3G0097900, Spipo3G0098000, Spipo3G0098600, Spipo3G0098800, Spipo3G0099700, Spipo3G0100000, Spipo3G0100100, Spipo3G0100200, Spipo3G0100300, Spipo3G0100900, Spipo3G0101100, Spipo3G0101400, Spipo3G0101600, Spipo3G0101700,
Spipo3G0102200, Spipo3G0102600, Spipo3G0102700, Spipo3G0102800, Spipo3G0103000, Spipo3G0103200, Spipo3G0103300, Spipo3G0103400, Spipo3G0103500, Spipo3G0103600, Spipo3G0104000, Spipo3G0104300, Spipo3G0105300, Spipo3G0105700, Spipo3G0106200, Spipo3G0106300, Spipo3G0107200, Spipo3G0107400, Spipo3G0108000, Spipo3G0108100, Spipo3G0108200, Spipo3G0108300, Spipo3G0108700, Spipo3G0109100, Spipo3G0109200,
Spipo3G0109600, Spipo3G0109800, Spipo3G0109900, Spipo3G0110300, Spipo3G0110600, Spipo3G0110700, Spipo3G0110800, Spipo3G0110900, Spipo3G0111600, Spipo3G0111800, Spipo3G0111900, Spipo3G0112500, Spipo3G0112600, Spipo3G0112700, Spipo3G0112900, Spipo3G0113000, Spipo3G0113100, Spipo3G0113200, Spipo3G0113300, Spipo3G0113400, Spipo3G0113500, Spipo3G0113900, Spipo3G0114000, Spipo4G0001300, Spipo4G0001400,
Spipo4G0001600, Spipo4G0002000, Spipo4G0002400, Spipo4G0002500, Spipo4G0002600, Spipo4G0002900, Spipo4G0003200, Spipo4G0003500, Spipo4G0003700, Spipo4G0004000, Spipo4G0004900, Spipo4G0005200, Spipo4G0005300, Spipo4G0005400, Spipo4G0005800, Spipo4G0006100, Spipo4G0006600, Spipo4G0006900, Spipo4G0007000, Spipo4G0007100, Spipo4G0007400, Spipo4G0007500, Spipo4G0007800, Spipo4G0008000, Spipo4G0008100,
Spipo4G0008200, Spipo4G0008300, Spipo4G0008500, Spipo4G0008800, Spipo4G0009100, Spipo4G0009200, Spipo4G0010200, Spipo4G0010300, Spipo4G0011700, Spipo4G0012200, Spipo4G0012600, Spipo4G0012900, Spipo4G0013000, Spipo4G0013200, Spipo4G0013300, Spipo4G0013600, Spipo4G0013700, Spipo4G0013800, Spipo4G0014100, Spipo4G0014300, Spipo4G0014400, Spipo4G0014500, Spipo4G0014600, Spipo4G0015300, Spipo4G0015700,
Spipo4G0015900, Spipo4G0018000, Spipo4G0019200, Spipo4G0019500, Spipo4G0019700, Spipo4G0021600, Spipo4G0022800, Spipo4G0024600, Spipo4G0025100, Spipo4G0026500, Spipo4G0026600, Spipo4G0026700, Spipo4G0026800, Spipo4G0027000, Spipo4G0027500, Spipo4G0027700, Spipo4G0027800, Spipo4G0028100, Spipo4G0028200, Spipo4G0028600, Spipo4G0028700, Spipo4G0029100, Spipo4G0029200, Spipo4G0029700, Spipo4G0029900,
Spipo4G0030100, Spipo4G0030200, Spipo4G0031700, Spipo4G0032800, Spipo4G0034500, Spipo4G0034800, Spipo4G0035100, Spipo4G0035400, Spipo4G0035800, Spipo4G0036200, Spipo4G0036400, Spipo4G0036800, Spipo4G0036900, Spipo4G0039200, Spipo4G0040100, Spipo4G0040200, Spipo4G0040400, Spipo4G0040500, Spipo4G0040800, Spipo4G0040900, Spipo4G0041400, Spipo4G0041700, Spipo4G0041800, Spipo4G0042400, Spipo4G0042900,
Spipo4G0043100, Spipo4G0043200, Spipo4G0043300, Spipo4G0043400, Spipo4G0043500, Spipo4G0043800, Spipo4G0044500, Spipo4G0045100, Spipo4G0045200, Spipo4G0045600, Spipo4G0045700, Spipo4G0045900, Spipo4G0046200, Spipo4G0046300, Spipo4G0046700, Spipo4G0046800, Spipo4G0047300, Spipo4G0047600, Spipo4G0047700, Spipo4G0048000, Spipo4G0048100, Spipo4G0048200, Spipo4G0048800, Spipo4G0049300, Spipo4G0049400,
Spipo4G0049700, Spipo4G0049900, Spipo4G0051100, Spipo4G0052000, Spipo4G0052100, Spipo4G0052200, Spipo4G0052600, Spipo4G0052700, Spipo4G0053400, Spipo4G0053600, Spipo4G0054000, Spipo4G0054300, Spipo4G0054900, Spipo4G0055000, Spipo4G0055200, Spipo4G0055300, Spipo4G0055500, Spipo4G0056100, Spipo4G0056300, Spipo4G0056400, Spipo4G0056500, Spipo4G0056900, Spipo4G0057000, Spipo4G0057100, Spipo4G0058000,
Spipo4G0058100, Spipo4G0058700, Spipo4G0059100, Spipo4G0059300, Spipo4G0059500, Spipo4G0059900, Spipo4G0060000, Spipo4G0060300, Spipo4G0060400, Spipo4G0062100, Spipo4G0062300, Spipo4G0062500, Spipo4G0063200, Spipo4G0063700, Spipo4G0063900, Spipo4G0065300, Spipo4G0065800, Spipo4G0066300, Spipo4G0066400, Spipo4G0067400, Spipo4G0067500, Spipo4G0067600, Spipo4G0067700, Spipo4G0068100, Spipo4G0068200,
Spipo4G0068300, Spipo4G0069200, Spipo4G0070700, Spipo4G0070900, Spipo4G0071000, Spipo4G0071100, Spipo4G0072400, Spipo4G0072800, Spipo4G0072900, Spipo4G0073200, Spipo4G0073400, Spipo4G0074700, Spipo4G0075800, Spipo4G0075900, Spipo4G0076400, Spipo4G0076900, Spipo4G0077100, Spipo4G0077500, Spipo4G0077900, Spipo4G0078000, Spipo4G0078400, Spipo4G0078500, Spipo4G0078700, Spipo4G0078800, Spipo4G0079000,
Spipo4G0079600, Spipo4G0080100, Spipo4G0080300, Spipo4G0080700, Spipo4G0080800, Spipo4G0082400, Spipo4G0082500, Spipo4G0082600, Spipo4G0084200, Spipo4G0084700, Spipo4G0084800, Spipo4G0084900, Spipo4G0085600, Spipo4G0085700, Spipo4G0086200, Spipo4G0087200, Spipo4G0087800, Spipo4G0088100, Spipo4G0089600, Spipo4G0089700, Spipo4G0089900, Spipo4G0090800, Spipo4G0091100, Spipo4G0091300, Spipo4G0091400,
Spipo4G0093400, Spipo4G0093700, Spipo4G0094300, Spipo4G0094900, Spipo4G0095100, Spipo4G0095300, Spipo4G0095400, Spipo4G0095700, Spipo4G0096000, Spipo4G0096600, Spipo4G0097800, Spipo4G0098100, Spipo4G0098300, Spipo4G0098400, Spipo4G0098700, Spipo4G0099700, Spipo4G0100100, Spipo4G0100700, Spipo4G0101000, Spipo4G0101600, Spipo4G0102000, Spipo4G0102500, Spipo4G0102600, Spipo4G0103000, Spipo4G0103300,
Spipo4G0103600, Spipo4G0104300, Spipo4G0105000, Spipo4G0106600, Spipo4G0106900, Spipo4G0107100, Spipo4G0107400, Spipo4G0107600, Spipo4G0107900, Spipo4G0108200, Spipo4G0110600, Spipo4G0111200, Spipo4G0111300, Spipo4G0111500, Spipo4G0111900, Spipo4G0112800, Spipo4G0113500, Spipo4G0113700, Spipo4G0114100, Spipo4G0114200, Spipo4G0114600, Spipo4G0114700, Spipo4G0115000, Spipo4G0116800, Spipo5G0000300,
Spipo5G0001000, Spipo5G0001100, Spipo5G0002100, Spipo5G0002500, Spipo5G0002600, Spipo5G0002800, Spipo5G0003200, Spipo5G0003400, Spipo5G0003500, Spipo5G0004300, Spipo5G0004400, Spipo5G0004500, Spipo5G0004900, Spipo5G0005700, Spipo5G0006200, Spipo5G0006500, Spipo5G0006600, Spipo5G0006800, Spipo5G0007000, Spipo5G0007100, Spipo5G0008300, Spipo5G0008600, Spipo5G0008800, Spipo5G0008900, Spipo5G0009300,
Spipo5G0010000, Spipo5G0010100, Spipo5G0010400, Spipo5G0010900, Spipo5G0011200, Spipo5G0011300, Spipo5G0011500, Spipo5G0011600, Spipo5G0012000, Spipo5G0012200, Spipo5G0012400, Spipo5G0012500, Spipo5G0012700, Spipo5G0012800, Spipo5G0013000, Spipo5G0013200, Spipo5G0013800, Spipo5G0014000, Spipo5G0014800, Spipo5G0014900, Spipo5G0015500, Spipo5G0016300, Spipo5G0016600, Spipo5G0017800, Spipo5G0018000,
Spipo5G0018300, Spipo5G0018400, Spipo5G0018700, Spipo5G0018900, Spipo5G0019500, Spipo5G0019700, Spipo5G0020000, Spipo5G0020400, Spipo5G0021500, Spipo5G0021700, Spipo5G0022400, Spipo5G0022500, Spipo5G0022700, Spipo5G0023700, Spipo5G0024300, Spipo5G0024400, Spipo5G0024900, Spipo5G0025000, Spipo5G0025200, Spipo5G0026600, Spipo5G0026700, Spipo5G0027100, Spipo5G0028900, Spipo5G0029100, Spipo5G0029300,
Spipo5G0029700, Spipo5G0030500, Spipo5G0030800, Spipo5G0030900, Spipo5G0031700, Spipo5G0031800, Spipo5G0032200, Spipo5G0032400, Spipo5G0032700, Spipo5G0033600, Spipo5G0034000, Spipo5G0034100, Spipo5G0034500, Spipo5G0034600, Spipo5G0035000, Spipo5G0035200, Spipo5G0035400, Spipo5G0035900, Spipo5G0036000, Spipo5G0036500, Spipo5G0036700, Spipo5G0037000, Spipo5G0037200, Spipo5G0037600, Spipo5G0037900,
Spipo5G0038200, Spipo5G0038600, Spipo5G0039100, Spipo5G0039500, Spipo5G0039600, Spipo5G0040000, Spipo5G0040700, Spipo5G0041900, Spipo5G0042800, Spipo5G0043700, Spipo5G0044700, Spipo5G0045200, Spipo5G0045300, Spipo5G0045400, Spipo5G0045900, Spipo5G0046000, Spipo5G0046600, Spipo5G0047100, Spipo5G0047400, Spipo5G0047500, Spipo5G0047600, Spipo5G0048100, Spipo5G0048200, Spipo5G0048300, Spipo5G0048400,
Spipo5G0048500, Spipo5G0048600, Spipo5G0049800, Spipo5G0049900, Spipo5G0050000, Spipo5G0050300, Spipo5G0050400, Spipo5G0050600, Spipo5G0051000, Spipo5G0051100, Spipo5G0051800, Spipo5G0051900, Spipo5G0052000, Spipo5G0052100, Spipo5G0053900, Spipo5G0054200, Spipo5G0054300, Spipo5G0054800, Spipo5G0055400, Spipo5G0056200, Spipo5G0056700, Spipo5G0056800, Spipo5G0056900, Spipo5G0057200, Spipo5G0057500,
Spipo5G0057600, Spipo5G0057900, Spipo5G0058300, Spipo5G0058400, Spipo5G0059000, Spipo5G0059500, Spipo5G0060400, Spipo5G0060600, Spipo5G0060700, Spipo5G0060800, Spipo5G0060900, Spipo5G0061000, Spipo5G0061200, Spipo5G0062000, Spipo5G0062100, Spipo5G0062600, Spipo5G0063000, Spipo5G0063100, Spipo5G0063300, Spipo5G0063700, Spipo5G0063800, Spipo5G0064000, Spipo5G0064100, Spipo5G0064600, Spipo5G0064800,
Spipo5G0064900, Spipo5G0065500, Spipo5G0065900, Spipo5G0066000, Spipo5G0066200, Spipo5G0067000, Spipo5G0067100, Spipo5G0067200, Spipo5G0067300, Spipo5G0067400, Spipo5G0067800, Spipo5G0068600, Spipo5G0068800, Spipo5G0069000, Spipo5G0069200, Spipo5G0069300, Spipo5G0069400, Spipo5G0069500, Spipo5G0069600, Spipo5G0069900, Spipo5G0070300, Spipo5G0071100, Spipo5G0071300, Spipo5G0071800, Spipo5G0071900,
Spipo5G0072200, Spipo5G0072300, Spipo5G0072600, Spipo5G0073000, Spipo5G0073100, Spipo5G0073400, Spipo5G0073700, Spipo5G0073900, Spipo5G0074200, Spipo5G0074900, Spipo5G0075000, Spipo5G0075900, Spipo5G0076800, Spipo5G0077100, Spipo5G0077900, Spipo5G0078000, Spipo5G0078100, Spipo6G0000100, Spipo6G0000400, Spipo6G0001100, Spipo6G0001500, Spipo6G0001900, Spipo6G0002300, Spipo6G0002600, Spipo6G0003200,
Spipo6G0003300, Spipo6G0003800, Spipo6G0004400, Spipo6G0004700, Spipo6G0004800, Spipo6G0006900, Spipo6G0007400, Spipo6G0007500, Spipo6G0007800, Spipo6G0009100, Spipo6G0009300, Spipo6G0011000, Spipo6G0011300, Spipo6G0011600, Spipo6G0012600, Spipo6G0012700, Spipo6G0013100, Spipo6G0013600, Spipo6G0014200, Spipo6G0014600, Spipo6G0014800, Spipo6G0014900, Spipo6G0015000, Spipo6G0015400, Spipo6G0015500,
Spipo6G0016800, Spipo6G0016900, Spipo6G0017000, Spipo6G0017500, Spipo6G0017900, Spipo6G0018900, Spipo6G0019400, Spipo6G0019600, Spipo6G0020000, Spipo6G0020300, Spipo6G0020800, Spipo6G0021300, Spipo6G0021400, Spipo6G0023100, Spipo6G0023500, Spipo6G0023800, Spipo6G0024400, Spipo6G0024700, Spipo6G0024900, Spipo6G0025100, Spipo6G0026100, Spipo6G0027100, Spipo6G0027400, Spipo6G0027600, Spipo6G0028200,
Spipo6G0028300, Spipo6G0028400, Spipo6G0029200, Spipo6G0029500, Spipo6G0029600, Spipo6G0029900, Spipo6G0030100, Spipo6G0030500, Spipo6G0030600, Spipo6G0030900, Spipo6G0031100, Spipo6G0031300, Spipo6G0031500, Spipo6G0031800, Spipo6G0033100, Spipo6G0033800, Spipo6G0033900, Spipo6G0034300, Spipo6G0034700, Spipo6G0034900, Spipo6G0035000, Spipo6G0035600, Spipo6G0035900, Spipo6G0036400, Spipo6G0036600,
Spipo6G0037200, Spipo6G0037900, Spipo6G0038200, Spipo6G0038700, Spipo6G0039000, Spipo6G0039100, Spipo6G0039500, Spipo6G0039800, Spipo6G0040000, Spipo6G0041900, Spipo6G0042100, Spipo6G0042300, Spipo6G0042400, Spipo6G0042600, Spipo6G0042700, Spipo6G0043200, Spipo6G0043800, Spipo6G0043900, Spipo6G0044200, Spipo6G0044400, Spipo6G0044500, Spipo6G0045300, Spipo6G0045600, Spipo6G0045700, Spipo6G0046800,
Spipo6G0046900, Spipo6G0047100, Spipo6G0047200, Spipo6G0047400, Spipo6G0047600, Spipo6G0047700, Spipo6G0047800, Spipo6G0048000, Spipo6G0048400, Spipo6G0048500, Spipo6G0048600, Spipo6G0048700, Spipo6G0049000, Spipo6G0049200, Spipo6G0049500, Spipo6G0049900, Spipo6G0050300, Spipo6G0050400, Spipo6G0052300, Spipo6G0053100, Spipo6G0053200, Spipo6G0054500, Spipo6G0055300, Spipo6G0055400, Spipo6G0055700,
Spipo6G0056200, Spipo6G0056800, Spipo6G0057300, Spipo6G0057600, Spipo6G0058300, Spipo6G0058400, Spipo6G0058600, Spipo6G0058800, Spipo6G0059400, Spipo6G0059900, Spipo6G0060300, Spipo6G0061800, Spipo6G0061900, Spipo6G0062000, Spipo6G0062200, Spipo6G0062300, Spipo6G0062500, Spipo6G0062700, Spipo6G0063300, Spipo6G0063400, Spipo6G0063800, Spipo6G0064300, Spipo6G0065000, Spipo6G0065200, Spipo6G0065700,
Spipo6G0066000, Spipo6G0066500, Spipo6G0067500, Spipo6G0068400, Spipo6G0068700, Spipo6G0069400, Spipo6G0069600, Spipo6G0069700, Spipo6G0069800, Spipo6G0070600, Spipo6G0070700, Spipo6G0070900, Spipo6G0071300, Spipo6G0071700, Spipo6G0071800, Spipo6G0073100, Spipo6G0073200, Spipo6G0073900, Spipo6G0074100, Spipo6G0074200, Spipo6G0074500, Spipo6G0074600, Spipo6G0075200, Spipo6G0075900, Spipo6G0076100,
Spipo6G0076600, Spipo6G0077200, Spipo7G0000400, Spipo7G0001000, Spipo7G0001300, Spipo7G0001500, Spipo7G0001700, Spipo7G0001800, Spipo7G0001900, Spipo7G0002500, Spipo7G0002800, Spipo7G0003100, Spipo7G0003400, Spipo7G0003600, Spipo7G0003800, Spipo7G0003900, Spipo7G0004000, Spipo7G0004100, Spipo7G0004200, Spipo7G0006400, Spipo7G0008800, Spipo7G0009100, Spipo7G0009700, Spipo7G0009800, Spipo7G0010800,
Spipo7G0010900, Spipo7G0011000, Spipo7G0011200, Spipo7G0011300, Spipo7G0011900, Spipo7G0012000, Spipo7G0012300, Spipo7G0012600, Spipo7G0012800, Spipo7G0013100, Spipo7G0013200, Spipo7G0013400, Spipo7G0014100, Spipo7G0014300, Spipo7G0014400, Spipo7G0014600, Spipo7G0014700, Spipo7G0015000, Spipo7G0015100, Spipo7G0015700, Spipo7G0016300, Spipo7G0016600, Spipo7G0016700, Spipo7G0017200, Spipo7G0017300,
Spipo7G0017400, Spipo7G0017600, Spipo7G0017700, Spipo7G0018100, Spipo7G0018700, Spipo7G0018800, Spipo7G0020600, Spipo7G0021800, Spipo7G0022100, Spipo7G0022800, Spipo7G0024100, Spipo7G0024200, Spipo7G0024300, Spipo7G0024400, Spipo7G0025500, Spipo7G0025700, Spipo7G0025800, Spipo7G0025900, Spipo7G0026000, Spipo7G0026200, Spipo7G0026300, Spipo7G0026400, Spipo7G0027000, Spipo7G0027700, Spipo7G0027800,
Spipo7G0028200, Spipo7G0028500, Spipo7G0028900, Spipo7G0029300, Spipo7G0029500, Spipo7G0030900, Spipo7G0031200, Spipo7G0032600, Spipo7G0032800, Spipo7G0032900, Spipo7G0033000, Spipo7G0033200, Spipo7G0034200, Spipo7G0034500, Spipo7G0035300, Spipo7G0035400, Spipo7G0035700, Spipo7G0035800, Spipo7G0036000, Spipo7G0036100, Spipo7G0036200, Spipo7G0036300, Spipo7G0036400, Spipo7G0036800, Spipo7G0037300,
Spipo7G0037700, Spipo7G0037800, Spipo7G0037900, Spipo7G0038000, Spipo7G0039300, Spipo7G0039800, Spipo7G0040100, Spipo7G0040300, Spipo7G0040400, Spipo7G0040700, Spipo7G0040900, Spipo7G0041000, Spipo7G0041100, Spipo7G0041400, Spipo7G0041800, Spipo7G0042300, Spipo7G0042400, Spipo7G0043600, Spipo7G0043800, Spipo7G0044500, Spipo7G0044700, Spipo7G0044800, Spipo7G0045400, Spipo7G0045500, Spipo7G0045600,
Spipo7G0045800, Spipo7G0047200, Spipo7G0047400, Spipo7G0047800, Spipo7G0048500, Spipo7G0048800, Spipo7G0048900, Spipo7G0049300, Spipo7G0049400, Spipo7G0049500, Spipo7G0049700, Spipo7G0050200, Spipo7G0050300, Spipo7G0050700, Spipo7G0050800, Spipo7G0050900, Spipo7G0051700, Spipo7G0052000, Spipo7G0052200, Spipo7G0052300, Spipo7G0052800, Spipo7G0053000, Spipo7G0054100, Spipo7G0055900, Spipo7G0056100,
Spipo7G0056200, Spipo7G0056400, Spipo7G0057200, Spipo7G0057300, Spipo7G0057900, Spipo7G0058200, Spipo7G0058300, Spipo7G0058700, Spipo7G0058900, Spipo7G0059000, Spipo7G0059400, Spipo7G0059700, Spipo7G0059800, Spipo7G0059900, Spipo7G0060600, Spipo7G0060900, Spipo7G0061200, Spipo7G0061500, Spipo7G0061800, Spipo7G0061900, Spipo7G0062000, Spipo7G0062100, Spipo7G0063900, Spipo7G0064400, Spipo7G0064700,
Spipo7G0064800, Spipo7G0064900, Spipo7G0065000, Spipo7G0066300, Spipo7G0066600, Spipo7G0066900, Spipo7G0067700, Spipo7G0068500, Spipo7G0068600, Spipo7G0068800, Spipo7G0068900, Spipo7G0069300, Spipo7G0070100, Spipo8G0004100, Spipo8G0004200, Spipo8G0004300, Spipo8G0004500, Spipo8G0004800, Spipo8G0005200, Spipo8G0005300, Spipo8G0005400, Spipo8G0005700, Spipo8G0006400, Spipo8G0006900, Spipo8G0007200,
Spipo8G0007300, Spipo8G0007400, Spipo8G0008300, Spipo8G0008500, Spipo8G0008800, Spipo8G0009000, Spipo8G0009300, Spipo8G0009500, Spipo8G0010100, Spipo8G0010500, Spipo8G0011000, Spipo8G0011300, Spipo8G0011400, Spipo8G0011700, Spipo8G0012200, Spipo8G0012800, Spipo8G0013000, Spipo8G0013300, Spipo8G0013600, Spipo8G0014000, Spipo8G0014400, Spipo8G0014500, Spipo8G0014600, Spipo8G0014800, Spipo8G0015200,
Spipo8G0015500, Spipo8G0015600, Spipo8G0015700, Spipo8G0017400, Spipo8G0018100, Spipo8G0018500, Spipo8G0018700, Spipo8G0019400, Spipo8G0019600, Spipo8G0020300, Spipo8G0021000, Spipo8G0021400, Spipo8G0021700, Spipo8G0021900, Spipo8G0022000, Spipo8G0024200, Spipo8G0024400, Spipo8G0024600, Spipo8G0025100, Spipo8G0027100, Spipo8G0027200, Spipo8G0027900, Spipo8G0028300, Spipo8G0028500, Spipo8G0029400,
Spipo8G0029600, Spipo8G0030300, Spipo8G0030400, Spipo8G0030600, Spipo8G0031100, Spipo8G0031300, Spipo8G0031400, Spipo8G0032100, Spipo8G0033100, Spipo8G0033400, Spipo8G0033500, Spipo8G0033600, Spipo8G0033700, Spipo8G0034700, Spipo8G0035300, Spipo8G0036400, Spipo8G0037500, Spipo8G0037700, Spipo8G0038300, Spipo8G0038400, Spipo8G0038500, Spipo8G0038600, Spipo8G0039300, Spipo8G0039800, Spipo8G0039900,
Spipo8G0040000, Spipo8G0040500, Spipo8G0042200, Spipo8G0042900, Spipo8G0043000, Spipo8G0043400, Spipo8G0043700, Spipo8G0044400, Spipo8G0045900, Spipo8G0046200, Spipo8G0046700, Spipo8G0047000, Spipo8G0047100, Spipo8G0047300, Spipo8G0047400, Spipo8G0048000, Spipo8G0048400, Spipo8G0048700, Spipo8G0049100, Spipo8G0049300, Spipo8G0050000, Spipo8G0050100, Spipo8G0050700, Spipo8G0050800, Spipo8G0050900,
Spipo8G0051300, Spipo8G0051500, Spipo8G0051900, Spipo8G0052200, Spipo8G0052300, Spipo8G0052400, Spipo8G0052700, Spipo8G0053100, Spipo8G0053400, Spipo8G0053500, Spipo8G0053600, Spipo8G0053800, Spipo8G0054100, Spipo8G0054900, Spipo8G0055000, Spipo8G0055100, Spipo8G0055200, Spipo8G0055400, Spipo8G0055500, Spipo8G0055600, Spipo8G0056100, Spipo8G0056400, Spipo8G0056600, Spipo8G0056700, Spipo8G0056900,
Spipo8G0057700, Spipo8G0057900, Spipo8G0058100, Spipo8G0058700, Spipo8G0060100, Spipo8G0060900, Spipo8G0061300, Spipo8G0062100, Spipo8G0062900, Spipo8G0063000, Spipo8G0064500, Spipo8G0064700, Spipo8G0065100, Spipo8G0065300, Spipo8G0065400, Spipo8G0066200, Spipo8G0066300, Spipo8G0066400, Spipo8G0066600, Spipo8G0066800, Spipo8G0067300, Spipo8G0067500, Spipo8G0067800, Spipo8G0067900, Spipo8G0068300,
Spipo8G0068400, Spipo8G0069300, Spipo8G0069700, Spipo8G0069800, Spipo8G0069900, Spipo8G0070000, Spipo8G0070100, Spipo8G0070200, Spipo8G0070800, Spipo8G0071000, Spipo8G0071100, Spipo8G0071300, Spipo8G0071400, Spipo8G0071800, Spipo8G0072000, Spipo9G0000100, Spipo9G0000200, Spipo9G0000300, Spipo9G0000800, Spipo9G0001000, Spipo9G0001500, Spipo9G0002100, Spipo9G0002700, Spipo9G0003100, Spipo9G0003800,
Spipo9G0003900, Spipo9G0004300, Spipo9G0004600, Spipo9G0004800, Spipo9G0005000, Spipo9G0005300, Spipo9G0005800, Spipo9G0006200, Spipo9G0006800, Spipo9G0006900, Spipo9G0007000, Spipo9G0007300, Spipo9G0007400, Spipo9G0008700, Spipo9G0008800, Spipo9G0008900, Spipo9G0009200, Spipo9G0009300, Spipo9G0009400, Spipo9G0009700, Spipo9G0009800, Spipo9G0009900, Spipo9G0010100, Spipo9G0010200, Spipo9G0011000,
Spipo9G0011600, Spipo9G0011900, Spipo9G0012000, Spipo9G0012100, Spipo9G0012300, Spipo9G0012500, Spipo9G0012600, Spipo9G0014300, Spipo9G0014800, Spipo9G0015000, Spipo9G0015600, Spipo9G0016700, Spipo9G0016900, Spipo9G0017000, Spipo9G0017100, Spipo9G0017300, Spipo9G0017800, Spipo9G0018700, Spipo9G0018900, Spipo9G0019000, Spipo9G0019200, Spipo9G0019600, Spipo9G0019800, Spipo9G0020000, Spipo9G0020500,
Spipo9G0020700, Spipo9G0020800, Spipo9G0021100, Spipo9G0021900, Spipo9G0024000, Spipo9G0024100, Spipo9G0025200, Spipo9G0025300, Spipo9G0025800, Spipo9G0025900, Spipo9G0026100, Spipo9G0026300, Spipo9G0026400, Spipo9G0026600, Spipo9G0026900, Spipo9G0027000, Spipo9G0027300, Spipo9G0027700, Spipo9G0028000, Spipo9G0028200, Spipo9G0028300, Spipo9G0028500, Spipo9G0028600, Spipo9G0028900, Spipo9G0029100,
Spipo9G0029200, Spipo9G0029300, Spipo9G0029400, Spipo9G0029600, Spipo9G0029700, Spipo9G0029800, Spipo9G0029900, Spipo9G0030700, Spipo9G0031300, Spipo9G0031600, Spipo9G0032100, Spipo9G0032600, Spipo9G0032800, Spipo9G0032900, Spipo9G0034000, Spipo9G0034400, Spipo9G0035000, Spipo9G0035600, Spipo9G0035700, Spipo9G0035800, Spipo9G0036000, Spipo9G0036800, Spipo9G0037000, Spipo9G0037200, Spipo9G0037600,
Spipo9G0037700, Spipo9G0037800, Spipo9G0037900, Spipo9G0038300, Spipo9G0038500, Spipo9G0038600, Spipo9G0038900, Spipo9G0039200, Spipo9G0039600, Spipo9G0039700, Spipo9G0040400, Spipo9G0040900, Spipo9G0041300, Spipo9G0041600, Spipo9G0041800, Spipo9G0041900, Spipo9G0042000, Spipo9G0042300, Spipo9G0042600, Spipo9G0042700, Spipo9G0042900, Spipo9G0043300, Spipo9G0044000, Spipo9G0044300, Spipo9G0044400,
Spipo9G0044600, Spipo9G0044700, Spipo9G0045500, Spipo9G0045900, Spipo9G0046100, Spipo9G0046400, Spipo9G0047700, Spipo9G0047900, Spipo9G0048400, Spipo9G0048500, Spipo9G0050100, Spipo9G0050200, Spipo9G0050700, Spipo9G0050900, Spipo9G0051300, Spipo9G0051900, Spipo9G0052900, Spipo9G0053300, Spipo9G0053400, Spipo9G0053600, Spipo9G0053700, Spipo9G0054600, Spipo9G0055300, Spipo9G0056400, Spipo9G0056900,
Spipo9G0057100, Spipo9G0057200, Spipo9G0058800, Spipo9G0059000, Spipo9G0060000, Spipo9G0060100, Spipo9G0060400, Spipo9G0060800, Spipo9G0060900, Spipo9G0061200, Spipo9G0061300, Spipo9G0061500, Spipo9G0062400, Spipo9G0062700, Spipo9G0064400, Spipo9G0064900, Spipo9G0065600, Spipo9G0066700, Spipo9G0068800, Spipo9G0068900, Spipo9G0069300
